Galactose metabolism - Erythrobacter neustonensis
KEGG pathway pns00052
Organism: Erythrobacter neustonensis (Prokaryotes > Bacteria > Alphaproteobacteria > Erythrobacter)
Projected from a reference pathway through KEGG orthologs, so not all of it need apply to this organism.
Class: Metabolism > Carbohydrate metabolism

Galactose degradation, Leloir pathway, galactose => alpha-D-glucose-1P (module M00632, complete in this genome):
1) D-Galactose <=> alpha-D-Galactose (R10619, EC 5.1.3.3). Catalysed by aldose 1-epimerase: A9D12_06185.
2) alpha-D-Galactose => alpha-D-Galactose 1-phosphate. ATP + alpha-D-Galactose <=> ADP + alpha-D-Galactose 1-phosphate (R01092, EC 2.7.1.6). Catalysed by galactokinase: A9D12_07285.
3) alpha-D-Galactose 1-phosphate + UDP-glucose <=> UDP-alpha-D-galactose + D-Glucose 1-phosphate. UDP-glucose + alpha-D-Galactose 1-phosphate <=> D-Glucose 1-phosphate + UDP-alpha-D-galactose (R00955, EC 2.7.7.12). Catalysed by UDPglucose--hexose-1-phosphate uridylyltransferase: A9D12_07280.
4) UDP-alpha-D-galactose <=> UDP-glucose. UDP-glucose <=> UDP-alpha-D-galactose (R00291, EC 5.1.3.2). Catalysed by UDP-glucose 4-epimerase: A9D12_02615.

Further reactions:
  alpha-D-Glucose <=> alpha-D-Glucose 6-phosphate. ATP + alpha-D-Glucose <=> ADP + alpha-D-Glucose 6-phosphate (R01786, EC 2.7.1.2). Catalysed by glucokinase: A9D12_08415.
  Galactan => D-Galactose. Galactan + H2O <=> D-Galactose + Galactan (R01105, EC 3.2.1.23). Catalysed by beta-galactosidase: A9D12_07265.
  alpha-D-Galactosyl-(1->3)-1D-myo-inositol <=> D-Galactose + myo-Inositol. alpha-D-Galactosyl-(1->3)-1D-myo-inositol + H2O <=> myo-Inositol + D-Galactose (R01194, EC 3.2.1.22). Catalysed by alpha-galactosidase: A9D12_07270.
  Raffinose => Sucrose. Raffinose + H2O <=> D-Galactose + Sucrose (R01103, EC 3.2.1.22). Catalysed by alpha-galactosidase: A9D12_07270.
  Sucrose => D-Glucose + D-Fructose. Sucrose + H2O <=> D-Fructose + D-Glucose (R00801, EC 3.2.1.20). Catalysed by alpha-glucosidase: A9D12_01445, A9D12_01465.
  Melibiose => D-Galactose + D-Glucose. Melibiose + H2O <=> D-Galactose + D-Glucose (R01101, EC 3.2.1.22). Catalysed by alpha-galactosidase: A9D12_07270.
  Stachyose => D-Galactose + Raffinose. Stachyose + H2O <=> Raffinose + D-Galactose (R03634, EC 3.2.1.22). Catalysed by alpha-galactosidase: A9D12_07270.
  D-Gal alpha 1->6D-Gal alpha 1->6D-Glucose => Melibiose + D-Galactose. D-Gal alpha 1->6D-Gal alpha 1->6D-Glucose + H2O <=> D-Galactose + Melibiose (R05549, EC 3.2.1.22). Catalysed by alpha-galactosidase: A9D12_07270.
  D-Glucose 1-phosphate <=> UDP-glucose. UTP + D-Glucose 1-phosphate <=> Diphosphate + UDP-glucose (R00289, EC 2.7.7.9). Catalysed by UTP--glucose-1-phosphate uridylyltransferase: A9D12_04705.
  D-Glucose 1-phosphate <=> alpha-D-Glucose 6-phosphate (R00959, EC 5.4.2.2). Catalysed by phosphoglucomutase: A9D12_07160.
  3-beta-D-Galactosyl-sn-glycerol <=> Glycerol + D-Galactose. 3-beta-D-Galactosyl-sn-glycerol + H2O <=> D-Galactose + Glycerol (R01104, EC 3.2.1.22). Catalysed by alpha-galactosidase: A9D12_07270.
  Epimelibiose <=> D-Mannose + D-Galactose. Epimelibiose + H2O <=> D-Mannose + D-Galactose (R01329, EC 3.2.1.22). Catalysed by alpha-galactosidase: A9D12_07270.
  Melibiitol <=> D-Sorbitol + D-Galactose. Melibiitol + H2O <=> D-Sorbitol + D-Galactose (R02926, EC 3.2.1.22). Catalysed by alpha-galactosidase: A9D12_07270.

Modules complete in this genome:
  Galactose degradation, Leloir pathway, galactose => alpha-D-glucose-1P (M00632)
  UDP-Gal biosynthesis, Gal => UDP-Gal (M00554)
